# Galactose metabolism - Mugil cephalus (flathead mullet)
KEGG pathway mcep00052
Organism: Mugil cephalus (flathead mullet) (Eukaryotes > Animals > Fishes > other Teleostei)
The steps and any description are KEGG's general ones. This genome's genes are matched to them by orthology.
Class: Metabolism > Carbohydrate metabolism

[Galactose degradation, Leloir pathway, galactose => alpha-D-glucose-1P (module M00632, complete in this genome)]
(1) D-Galactose <=> alpha-D-Galactose (R10619, EC 5.1.3.3). Catalysed by aldose 1-epimerase: galm (125018455).
(2) alpha-D-Galactose => alpha-D-Galactose 1-phosphate. ATP + alpha-D-Galactose <=> ADP + alpha-D-Galactose 1-phosphate (R01092, EC 2.7.1.6). Catalysed by galactokinase: galk1 (125022875).
(3) alpha-D-Galactose 1-phosphate + UDP-glucose <=> UDP-alpha-D-galactose + D-Glucose 1-phosphate. UDP-glucose + alpha-D-Galactose 1-phosphate <=> D-Glucose 1-phosphate + UDP-alpha-D-galactose (R00955, EC 2.7.7.12). Catalysed by UDPglucose--hexose-1-phosphate uridylyltransferase: galt (124997036).
(4) UDP-alpha-D-galactose <=> UDP-glucose. UDP-glucose <=> UDP-alpha-D-galactose (R00291, EC 5.1.3.2). Catalysed by UDP-glucose 4-epimerase: gale (125023951).

[Further reactions]
- D-Galactose <=> Galactitol. D-Galactose + NADH + H+ <=> Galactitol + NAD+ (R01093, EC 1.1.1.21). Catalysed by aldehyde reductase: 125000062, 125000064, 125000065.
- D-Tagatose 6-phosphate <=> D-Tagatose 1,6-bisphosphate. D-Tagatose 6-phosphate + ATP <=> D-Tagatose 1,6-bisphosphate + ADP (R03236, EC 2.7.1.11). Catalysed by 6-phosphofructokinase 1: pfkpa (124995550), pfkmb (125007239), 125010337, 125017551, pfkla (125017556).
- D-Tagatose 6-phosphate <=> D-Tagatose 1,6-bisphosphate. CTP + D-Tagatose 6-phosphate <=> CDP + D-Tagatose 1,6-bisphosphate (R03237, EC 2.7.1.11). Catalysed by 6-phosphofructokinase 1: pfkpa, pfkmb, 125010337, 125017551, pfkla.
- D-Tagatose 6-phosphate <=> D-Tagatose 1,6-bisphosphate. UTP + D-Tagatose 6-phosphate <=> UDP + D-Tagatose 1,6-bisphosphate (R03238, EC 2.7.1.11). Catalysed by 6-phosphofructokinase 1: pfkpa, pfkmb, 125010337, 125017551, pfkla.
- D-Tagatose 6-phosphate <=> D-Tagatose 1,6-bisphosphate. ITP + D-Tagatose 6-phosphate <=> IDP + D-Tagatose 1,6-bisphosphate (R03239, EC 2.7.1.11). Catalysed by 6-phosphofructokinase 1: pfkpa, pfkmb, 125010337, 125017551, pfkla.
- D-Galactose <=> Galactitol. D-Galactose + NADPH + H+ <=> Galactitol + NADP+ (R01095, EC 1.1.1.21). Catalysed by aldehyde reductase: 125000062, 125000064, 125000065.
- UDP-alpha-D-galactose => Lactose. UDP-alpha-D-galactose + D-Glucose <=> UDP + Lactose (R00503, EC 2.4.1.22). Catalysed by beta-1,4-galactosyltransferase 1: 124995861, b4galt1l (125007953); beta-1,4-galactosyltransferase 2: b4galt2 (125010326).
- Lactose => alpha-D-Glucose + D-Galactose. Lactose + H2O <=> alpha-D-Glucose + D-Galactose (R01678, EC 3.2.1.108, 3.2.1.23). Catalysed by lactase-phlorizin hydrolase: 125017507, 125017508, 125017509, 125017510, 125017511, 125017512, 125017513; beta-galactosidase: glb1 (125004802).
- alpha-D-Glucose <=> alpha-D-Glucose 6-phosphate. ATP + alpha-D-Glucose <=> ADP + alpha-D-Glucose 6-phosphate (R01786, EC 2.7.1.1, 2.7.1.2). Catalysed by hexokinase: 125003690, 125006001, 125006002, hk2 (125012239), 125021820; glucokinase: gck (125012328).
- alpha-D-Glucose 6-phosphate <=> alpha-D-Glucose. alpha-D-Glucose 6-phosphate + H2O <=> alpha-D-Glucose + Orthophosphate (R01788, EC 3.1.3.9). Catalysed by glucose-6-phosphatase: 125018275, g6pc1a.2 (125022132), g6pc1a.1 (125022133), g6pc3 (125022287).
- alpha-D-Galactosyl-(1->3)-1D-myo-inositol <=> D-Galactose + myo-Inositol. alpha-D-Galactosyl-(1->3)-1D-myo-inositol + H2O <=> myo-Inositol + D-Galactose (R01194, EC 3.2.1.22). Catalysed by alpha-galactosidase: gla (125007891).
- Raffinose => Sucrose. Raffinose + H2O <=> D-Galactose + Sucrose (R01103, EC 3.2.1.22). Catalysed by alpha-galactosidase: gla.
- Sucrose => D-Glucose + D-Fructose. Sucrose + H2O <=> D-Fructose + D-Glucose (R00801, EC 3.2.1.20). Catalysed by maltase-glucoamylase: si (125013595); lysosomal alpha-glucosidase: gaa (124998012), gaa2 (125004452); neutral alpha-glucosidase C: ganc (125023660).
- Melibiose => D-Galactose + D-Glucose. Melibiose + H2O <=> D-Galactose + D-Glucose (R01101, EC 3.2.1.22). Catalysed by alpha-galactosidase: gla.
- Stachyose => D-Galactose + Raffinose. Stachyose + H2O <=> Raffinose + D-Galactose (R03634, EC 3.2.1.22). Catalysed by alpha-galactosidase: gla.
- D-Gal alpha 1->6D-Gal alpha 1->6D-Glucose => Melibiose + D-Galactose. D-Gal alpha 1->6D-Gal alpha 1->6D-Glucose + H2O <=> D-Galactose + Melibiose (R05549, EC 3.2.1.22). Catalysed by alpha-galactosidase: gla.
- D-Glucose 1-phosphate <=> UDP-glucose. UTP + D-Glucose 1-phosphate <=> Diphosphate + UDP-glucose (R00289, EC 2.7.7.9). Catalysed by UTP--glucose-1-phosphate uridylyltransferase: 125003556, ugp2b (125019338).
- D-Glucose 1-phosphate <=> alpha-D-Glucose 6-phosphate (R00959, EC 5.4.2.2). Catalysed by phosphoglucomutase: pgm1 (125009279), 125011425; phosphoglucomutase / phosphopentomutase: pgm2 (125004325).
- 3-beta-D-Galactosyl-sn-glycerol <=> Glycerol + D-Galactose. 3-beta-D-Galactosyl-sn-glycerol + H2O <=> D-Galactose + Glycerol (R01104, EC 3.2.1.22). Catalysed by alpha-galactosidase: gla.
- Epimelibiose <=> D-Mannose + D-Galactose. Epimelibiose + H2O <=> D-Mannose + D-Galactose (R01329, EC 3.2.1.22). Catalysed by alpha-galactosidase: gla.
- Melibiitol <=> D-Sorbitol + D-Galactose. Melibiitol + H2O <=> D-Sorbitol + D-Galactose (R02926, EC 3.2.1.22). Catalysed by alpha-galactosidase: gla.

[Compounds on the reference map, across all species]
UDP-glucose; D-Glucose; UDP-alpha-D-galactose; D-Fructose 6-phosphate; Sucrose; D-Fructose; D-Glucose 1-phosphate; Glycerone phosphate; Glycerol; D-Glyceraldehyde 3-phosphate; D-Galactose; myo-Inositol; D-Mannose; Lactose; alpha-D-Glucose; alpha-D-Galactose 1-phosphate; Raffinose; D-Glyceraldehyde; alpha-D-Glucose 6-phosphate; D-Sorbitol; D-Tagatose; D-Galactonate; alpha-D-Galactose; D-Tagatose 6-phosphate; D-Galactose 6-phosphate; N-Acetyl-D-galactosamine; 2-Dehydro-3-deoxy-D-galactonate; alpha-D-Galactosyl-(1->3)-1D-myo-inositol; 2-Dehydro-3-deoxy-6-phospho-D-galactonate; Stachyose; Galactitol; D-Galactosamine; D-Galactono-1,5-lactone; D-Galactono-1,4-lactone; UDP-alpha-D-galactofuranose; D-Tagatose 1,6-bisphosphate; Lactose 6'-phosphate; Melibiitol; Epimelibiose; 3-beta-D-Galactosyl-sn-glycerol; Melibiose; D-Gal alpha 1->6D-Gal alpha 1->6D-Glucose; Galactan; Galactitol 1-phosphate; N-Acetyl-D-galactosamine 6-phosphate; D-Galactosamine 6-phosphate

[Modules complete in this genome]
- Galactose degradation, Leloir pathway, galactose => alpha-D-glucose-1P (M00632)
- UDP-Gal biosynthesis, Gal => UDP-Gal (M00554)

[Related pathways]
- Glycolysis / Gluconeogenesis; Pentose phosphate pathway; Pentose and glucuronate interconversions; Fructose and mannose metabolism; Amino sugar and nucleotide sugar metabolism
